A KEGG organism pathway
Organism: Paenibacillus pabuli (Prokaryotes > Bacteria > Bacilli > Paenibacillus)
Derived from the reference map by orthology, which does not show that the pathway is active here.

[Genes]
- eno (KET34_00930): phosphopyruvate hydratase [K01689; EC 4.2.1.11]
- pnp (KET34_12875): polyribonucleotide nucleotidyltransferase [K00962; EC 2.7.7.8]
- KET34_15885: DEAD/DEAH box helicase [K11927; EC 5.6.2.7]
- rnr (KET34_00940): ribonuclease R [K12573; EC 3.1.13.1]
- KET34_31845: DEAD/DEAH box helicase [K05592; EC 5.6.2.7]
- KET34_33590: DEAD/DEAH box helicase [K05592; EC 5.6.2.7]
- KET34_11550: DEAD/DEAH box helicase [K05592; EC 5.6.2.7]
- recQ (KET34_08090): DNA helicase RecQ [K03654; EC 5.6.2.4]
- rho (KET34_00610): transcription termination factor Rho [K03628]
- rny (KET34_13000): ribonuclease Y [K18682; EC 3.1.-.-]
- KET34_12915: ribonuclease J [K12574; EC 3.1.-.-]
- KET34_14910: ribonuclease J [K12574; EC 3.1.-.-]
- pfkA (KET34_11525): 6-phosphofructokinase [K00850; EC 2.7.1.11]
- dnaK (KET34_24585): molecular chaperone DnaK [K04043]
- groL (KET34_07220): chaperonin GroEL [K04077; EC 5.6.1.7]
- hfq (KET34_21190): RNA chaperone Hfq [K03666]
- ppk1 (KET34_28675): polyphosphate kinase 1 [K00937; EC 2.7.4.1]

The pathway described above: RNA degradation - Paenibacillus pabuli
KEGG pathway ppab03018
Class: Genetic Information Processing > Folding, sorting and degradation

The correct processing, quality control and turnover of cellular RNA molecules are critical to many aspects in the expression of genetic information. In eukaryotes, two major pathways of mRNA decay exist and both pathways are initiated by poly(A) shortening of the mRNA. In the 5' to 3' pathway, this is followed by decapping which then permits the 5' to 3' exonucleolytic degradation of transcripts. In the 3' to 5' pathway, the exosome, a large multisubunit complex, plays a key role. The exosome exists in archaeal cells, too. In bacteria, endoribonuclease E, a key enzyme involved in RNA decay and processing, organizes a protein complex called degradosome. RNase E or R interacts with the phosphate-dependent exoribonuclease polynucleotide phosphorylase, DEAD-box helicases, and additional factors in the RNA-degrading complex.
